Organism: Streptomyces actuosus. Proteins placed by automatic annotation (unreviewed entries).

Member: pyridoxal 5'-phosphate synthase (glutamine hydrolyzing) (EC 4.3.3.6). Genes: pdxS (DMT42_06530, A0A2U9NXF7)
  aldehydo-D-ribose 5-phosphate + D-glyceraldehyde 3-phosphate + L-glutamine = pyridoxal 5'-phosphate + L-glutamate + phosphate + 3 H2O + H(+) [RHEA:31507]
Member: pyridoxal 5'-phosphate synthase (glutamine hydrolyzing) (EC 4.3.3.6); glutaminase (EC 3.5.1.2). Genes: pdxT (DMT42_06525, A0A2U9NYA4)
  aldehydo-D-ribose 5-phosphate + D-glyceraldehyde 3-phosphate + L-glutamine = pyridoxal 5'-phosphate + L-glutamate + phosphate + 3 H2O + H(+) [RHEA:31507]
  L-glutamine + H2O = L-glutamate + NH4(+) [RHEA:15889]

Pathway: pyridoxal 5'-phosphate biosynthesis (cofactor biosynthesis) in Streptomyces actuosus.
